HDAC6 interactions in the central nervous system (part 2 of 2)
Danio rerio pathway, WikiPathways WP5426
This pathway was inferred from Homo sapiens pathway WP5426.gpml (WP5426_r136865) with a 85.0% conversion rate.
Classified as: regulatory pathway pertinent to the brain

95. hdac6 is linked to htt (These data strongly suggest a role for HDAC6 in autophagic clearance of aggregated Htt. These data suggest that HDAC6-dependent retrograde transport on microtubules is used by cells to increase the efficiency and selectivity of autophagic degradation.; PMID 16192271)
96. hdac6 is linked to map1b (HDAC6 suppresses axon regeneration by inhibiting ringer and futsch. NOTE:futch is an alias for MAP1B.; PMID 31919191)
97. hdac6 is linked to isg15 (Here, we show that the C-terminal LRLRGG of ISG15 interacts with the binder of ubiquitin zinc finger (BUZ) domain of histone deacetylase 6 (HDAC6). Interferon-stimulated gene 15 (ISG15) and ISG15-linked proteins can associate with members of the selective autophagic process, histone deacetylase 6 (HDAC6) and SQSTM1/p62.; PMID 25429107)
98. hdac6 is linked to arid3a (HDAC6 suppresses axon regeneration by inhibiting ringer and futsch. NOTE: ringer is an alias for [human] ARID3A.; PMID 31919191)
99. hdac9b binds hdac6 (This study identifies a novel interaction of HDAC9 with HDAC6 in GnRH neuronal cells. Co-immunoprecipitation demonstrated a novel interaction of HDAC9 selectively with the Class IIb HDAC6. HDAC9 interacted with HDAC6 through its second catalytic domain.; PMID 25873389)
100. TPPP -| hdac6 (notwithstanding piggy-back binding of HDAC6 or SIRT2 to the TPPP/p25-associated tubulin was established. NOTE: p25 is an alias for TPPP.; PMID 25257800)
101. hdac11 binds hdac6 (cells and the human promonocytic cell line THP.1 demonstrated that endogenous HDAC6 coimmunoprecipitated with HDAC11 (Fig. 2A). Similarly, endogenous HDAC11 was coimmunoprecipitated by anti-HDAC6 antibody in primary peritoneal macrophages (Fig. 2B). Co-expression of HDAC11, a class IV HDAC and HDAC6 interacting partner. [from the second reference]: Here we report that another HDAC, HDAC6, primarily a cytoplasmic protein, associates with HDAC11 and modulates the expression of IL-10 as a transcriptional activator. To our knowledge, this is the first demonstration of two different HDACs being recruited to the same gene promoter to dictate divergent transcriptional responses.; PMID 24747960, 21170301)
102. SEPTIN7 binds hdac6 (The physical interaction between septins and HDAC6 is consistent in three distinct biochemical assays; first, co-immunoprecipitation of native SEPT7 and HDAC6 from extracts of cerebrocortical neurons; second, co-immunoprecipitation of SEPT7 and HDAC6 co-expressed in nonneural cells; and finally,beads-capture assay with a pure recombinant SEPT7/6/2 complex and HDAC6. SEPT7 facilitates HDAC6/acetylated a-tubulin interactiond that septins/HDAC6-mediated deacetylation of microtubules is the common mechanism that couples septins and the dynamic growth of microtubules, shared by the dendrites and axons of sprouting neurons.; PMID 24113571)
103. smad2 => smad2 {P} (inhibited by hdac6; PMID 26150340)
104. aurka:nedd9 complex modifies hdac6 {P} (Because it was shown that AurA activates HDAC6, our data suggest that ceramide-mediated sequestration of aPKC sustains ciliogenesis by preventing aPKCcat-to-AurA-to-HDAC6 activation. Inhibition of aPKC, AurA, or a downstream target of AurA, HDAC6, restores ciliogenesis in ceramide-depleted cells. Of importance, addition of exogenous C24:1 ceramide reestablishes membrane association of aPKC, restores primary cilia, and accelerates neural process formation. Taken together, these results suggest that ceramide prevents activation of HDAC6 by cytosolic aPKC and AurA, which promotes acetylation of tubulin in primary cilia and, potentially, neural processes. This is the first report on the critical role of ceramide generated by nSMase2 in stem cell ciliogenesis and differentiation. ***from the third reference*** First, prometastatic scaffolding protein HEF1 and AurA kinase at the basal body of cilia in the renal epithelial cells phosphorylates HDAC6, in which the serum growth factor-induced activation of a HEF1-AurA complex allows AurA to phosphorylate and activate HDAC6, which destabilizes the ciliary axoneme by deacetylating tubulin. NOTE:HEF1 is a synonym for NEDD9.; PMID 24694597, 17604723, 23181831)
105. CK2 holoenzyme (csnk2b:csnk2a2a complex) catalyses hdac6 {P} (Both epidermal growth factor receptor(EGFR) [13] and casein kinase 2 (CK2) [14] regulate HDAC6 activity by phosphorylation, leading to changes in cellular acetylated tubulin levels. -------[Reference for the interaction of fHDAC6 with both CK2 isomers(a nd b)]:------- To verify the association of HDAC6 with CK2, we performed a pull-down assay using two recombinant proteins (GST–HDAC6 and CK2 holoenzyme) and individual subunit proteins (Fig. 2C, top). Only CK2 holoenzyme was found to be associated with HDAC6, whereas CK2α and CK2β alone failed to precipitate with HDAC6, indicating that the CK2 holoenzyme associates with HDAC6. Note: There are several homologous for CK2 in NCBI.The selection of CSNK2A1 and CSNK2B are based on the antibody used in the original paper(PubMed 21486957).Accoring to the article, "CK2 holoenzyme was found to be associated with HDAC6, whereas CK2α and CK2β alone failed to precipitate with HDAC6, indicating that the CK2 holoenzyme associates with HDAC6".; PMID 21486957, 25860570, 24086678)
106. GRK2 catalyses hdac6 {P} (We identify G protein-coupled receptor kinase 2 (GRK2) as a key novel stimulator of HDAC6. GRK2, which levels inversely correlate with the extent of α-tubulin acetylation in epithelial cells and fibroblasts, directly associates with and phosphorylates HDAC6 to stimulate α-tubulin deacetylase activity. Remarkably, phosphorylation of GRK2 itself at S670 specifically potentiates its ability to regulate HDAC6; PMID 30270813, 22193721)
107. gsk3aa catalyses hdac6 {P} (Both GSK3a and GSK3b co-immunoprecipitated with HDAC6.These findings suggest multiple regulatory interactions between HDAC6 and GSK3, including potential direct interactions that is indicated by their co-immunoprecipitation (Fig. 5A), that have context-specific functional outcomes on the actions of HDAC6 and GSK3.; PMID 22022450)
108. gsk3ba catalyses hdac6 {P} (GSK3b was found to co-localize with HDAC6 in hippocampal neurons, and inhibition of GSK3b resulted in decreased binding of antibody to phosphoserine-22, a potential GSK3b phosphorylation site in HDAC6.. We also provide evidence that GSK3b may directly regulate HDAC6. [From the second reference]:Ketamine enhanced the direct interaction of GSK-3 with HDAC6.Co-IP of GSK-3 and HDAC6 in the vehicle and ketamine-treated SPNs showed that ketamine treatment enhanced the direct interaction.; PMID 20520769, 36414713)
109. prkcz catalyses hdac6 {P} (We also show that specific phosphorylation of HDAC6 by PKCζ increases HDAC6 deacetylase activity resulting in reduced acetylated tubulin levels. It also suggests that PKCζ phosphorylation sites are predominantly in the conserved DD1 and DD2 catalytic regions of HDAC6. However, PKCz phosphorylated both serine and threonine residue(s) in DD1 while also phosphorylating predominantly serine residue(s) in DD2 (Fig 2A). Our data demonstrate that HDAC6 is not only present in a protein complex with PKCζ but can also be phosphorylated by PKCζ. NOTE:atipical protein kinase C has two memebrs , one of which is PKCz.; PMID 25860570)
110. LO018309.1 (LOC571431) catalyses hdac6 {P} (Both epidermal growth factor receptor(EGFR) [13] and casein kinase 2 (CK2) [14] regulate HDAC6 activity by phosphorylation, leading to changes in cellular acetylated tubulin levels.; PMID 24086678)
111. (C24H8orf44 (sgk3), SGK1) is linked to hdac6 (These results suggest that HDAC6 is required for the acute stress-induced upregulation of SGK1/3. [From the second reference]:These results reveal opposing interactions between HDAC6 and GSK3 in regulating tolerance, and indicate that shifting the balance between these two opposing forces on inflammatory tolerance can obliterate or enhance tolerance to LPS in astrocytes.; PMID 22331421, 22022450)
112. vhl binds hdac6 (The interaction between endogenous VHL and HDAC6 in retinal tissues from control and OIR mice was examined by immunoprecipitation and immunoblotting. Our data also demonstrate that the continuous increase in the HDAC6 level results from the persistent activation of ASK1 in response to oxygen changes; ASK1-mediated phosphorylation of HDAC6 blocks its degradation via the ubiquitin-proteasome pathway. The regulation of HDAC6 by VHL is reminiscent of its action in the control of hypoxia inducible factor-1α (HIF-1α). Under normoxic conditions, oxygen-dependent prolyl hydroxylation of HIF-1α promotes its interaction with VHL, leading to the ubiquitination and proteasomal degradation of HIF-1α; by contrast, under hypoxia, the above ubiquitin-dependent proteolysis of HIF-1α does not occur, resulting in its stabilization (Ivan et al., 2001, Jaakkola et al., 2001).; PMID 32275885)
113. mapk1 catalyses hdac6 {P} (As shown in Fig. 6A, endogenous HDAC6 and ERK1/2 interact in both the nuclear and cytoplasmic fractions. In addition, HDAC6(1–503) and HDAC6(448–840) but not HDAC6(840–1215) interact with ERK1/2 (Fig. 6, B and C), suggesting that ERK1/2 could bind to HDAC6 N-terminal catalytic domain 1 (DAC1) or domain 2 (DAC2) independently. As shown in Fig. 8B, depletion of either ERK2 or ERK1 reduced the levels of HDAC6 Ser-1035 phosphorylation approximately to 50% compared with the control. Depletion of both ERK2 and ERK1 additively reduced the phosphorylation levels of HDAC6 Ser-1035 to 28% compared with the control. These results suggest that both ERK1 and ERK2 are involved in HDAC6 Ser-1035 phosphorylation. Consistent with Fig. 8A, knockdown of both ERK1 and ERK2 significantly increased acetylated α-tubulin level compared with the control, indicating that reduction of HDAC6 Ser-1035 Note:ERK2 is a synonym for human MAPK1.; PMID 24089523)
114. mapk3 catalyses hdac6 {P} (HDAC6 is phosphorylated by ERK1 in vitro at Thr-1031 and Ser-1035. Note:ERK1 is a homologous for huamn MAPK3.; PMID 24089523)
115. g3bp1 is linked to hdac6 (HDAC6 appears to colocalize and interact with Ras-GAP SH3 domain-binding protein (G3BP), an SG marker, indicating that HDAC6 might contribute to SG formation; PMID 18079183)
116. park7 is linked to hdac6 (K63-linked polyubiquitination targets misfolded DJ-1 to aggresomes via binding to HDAC6. In cell culture, the association of HDAC6 with polyubiquitinated mutant DJ-1, a protein involved in an early onset form of PD, promoted the formation of aggresomes containing DJ-1 upon proteasome inhibition [88]. This study further demonstrates that HDAC6 preferentially binds K63-linked polyubiquitinated DJ-1 in vivo. DJ-1 ubiquitination recruits HDAC6, which facilitates the transport of DJ-1 to the MTOC, forming the inclusion body. NOTE:dj-1 is a synonym for PARK7; PMID 17846173)
117. map3k5 catalyses hdac6 {P} (ASK1 Interacts with and Phosphorylates HDAC6. We identified ASK1, a serine/threonine kinase of the mitogen-activated protein kinase kinase kinase family (Takeda et al., 2008), as an HDAC6-interacting protein (Figures 3A and 3B). Additional immunoprecipitation experiments confirmed that ASK1 interacted with HDAC6 in retinal lysates (Figure 3C). ASK1 Is Activated in Response to Oxygen Changes, Resulting in HDAC6 Phosphorylation. NOTE: ASK1 is a synonym for MAP3K5.; PMID 32275885)
118. mapre1a is linked to hdac6 (In cultured neurons, HDAC6 is enriched at the distal ends of axons where it interacts with end-binding protein-1 (EB-1) and Arp1, both accumulating at growing tips of microtubules. Note:EB-1 is a alias for MAPRE1.; PMID 22372633, 19737819)
119. actr1 (actr1b) is linked to hdac6 (In cultured neurons, HDAC6 is enriched at the distal ends of axons where it interacts with end-binding protein-1 (EB-1) and Arp1, both accumulating at growing tips of microtubules. Note:ARP1 is an alias for ACTR1A.; PMID 22372633)
120. shhb is linked to hdac6 (Indeed, we demonstrated the existence of a crosstalk between these two signaling pathways, as the overexpression of the Hh ligand shh also elicited the upregulation of hdac6. [From the second reference]:In summary, we conclude that HDAC6 positively regulates Hh signaling, potentially at two levels: first, at the receptor level (PTCH1/SMO), and second, at a downstream point in the cascade at the level of the transcription factors. [From the third reference]:Inhibiting HDAC6 inactivated the transcription of SHH signaling pathway components.Our data demonstrated that inhibition of HDAC6 in GSCs inactivated Gli1, then downregulated SHH pathway transcriptional targets including Ptch1, Ptch2, anti-apoptosis protein XIAP and stem cell regulator C-myc, but the cell cycle correlated protein Cyclin D1 was not controlled by Gli1 inactivation.; PMID 36982845, 25552369, 29222038)
121. map1lc3a is linked to hdac6 (HDAC6 mediates the recruiment of LC3 to aggresome. These data demonstrate that HDAC6 protein and HDAC6 catalytic function is required for transport of LC3 to the aggresomes. Note:LC3 is an alias for MAP1LC3A name.; PMID 16192271)
122. kalrna binds hdac6 (PMID 23284848)
123. elp3 is linked to hdac6 (Genetic Interactions between HDAC6 and Elp3 Regulate BRP Acetylation and Rescue Defects in TDP-43 Pathogenic MutantExpressing Animals.; PMID 28178513, 24981865)
124. dync1i2a is linked to hdac6 (We demonstrate that HDAC6 has the capacity to bind both polyubiquitinated misfolded proteins and dynein motors, thereby acting to recruit misfolded protein cargo to dynein motors for transport to aggresomes. NOTE: There is a large family of Dynein motor proteins. The selected member here is DYNC1I2. The selection was made based on the material and method section of the original article referring to the anti-dyenin antibody (α-dynein (70.1, Sigma) which is raised against dynein intermediate chain family.According to NCBI there is only one member of the dynein family that represents intermediate chain.; PMID 14675537)

Gene products (106): myh9b, tuba8l2, birc5a, viml, vcp, tat, map1b, gsk3aa, nr3c1, myd88, hdac4, shhb, hspa8, kalrna, hspa4b, ptk2bb, map3k5, atp13a2, pou5f3, arid3a, optn, park7, mapre1a, miip, actr1b, pxnb, cybb, stub1, atxn3, hdac6, bdnf, apoea, bbip1, maptb, hdac11, erg, hdac9b, sqstm1, g3bp1, tppp, prkceb, smad2, prom1b, rad23b, LO018430.2, cftr, isg15, ep300b, sod1, gsk3ba, prkcz, LOC571431, aurka, mapk3, mapk1, sirt2, cdc20, hsp90aa1.2, hsf1, ctnnb2, elp1, mapk8a, ep400, apc, rac1a, dlg4b, dlg2, sncaip, htt, elp3, ppp1cc, sgk3, sgk1, map1lc3a, nedd9, csnk2b, dctn1a, gria2a, gria1a, tardbpa, fus, dync1i2a, csnk2a2a, mdh1aa, ndufv1, mif, rhot1b, cnot6a, CABZ01090361.1, ccdc141, hif1ab, prkn, gars1, hspb1, cttn, xrcc6, prdx1, prdx2, dnaja1, tubb5, tuba1c, tuba7l, smad7, LOC100004321, vhl, bcl2a

Small molecules: Velvet Antler Polypeptides (VAP), Donepezil, Oligomycin A, Sevoflurane, Methylmercury (MeHg)

Diagram labels: (De)acetylation activity; HDAC6 in complex with other proteins; Regulators of HDAC6; Aggresome-autophagy; Legend; Phosphorylation of HDAC6; Interact / bind (directional interaction); Stimulate / induce; Inhibit / reduce; Interact/Bind (non-directional interaction); Functional interactions: regulate, modulate control, associate, mediate, co-localize; Phosphorylation; Label; Chemical compound; RNA
Notes on components:
- atxn3: Burnett et al. also found that ataxin-3 interacts with HDAC6 and dynein motor
- gsk3ba: GSK3b was found to co-localize with HDAC6 in hippocampal neurons, and inhibition of GSK3b resulted in decreased binding of antibody to phosphoserine-22, a potential GSK3b phosphorylation site in HDAC6.. We also provide evidence that GSK3b may directly regulate HDAC6.
- aurka: AurA phosphorylates HDAC6 to activate
- csnk2b: To verify the association of HDAC6 with CK2, we performed a pull-down assay using two recombinant proteins (GST–HDAC6 and CK2 holoenzyme) and individual subunit proteins (Fig. 2C, top). Only CK2 holoenzyme was found to be associated with HDAC6, whereas CK2α and CK2β alone failed to precipitate with HDAC6, indicating that the CK2 holoenzyme associates with HDAC6
- csnk2a2a: To verify the association of HDAC6 with CK2, we performed a pull-down assay using two recombinant proteins (GST–HDAC6 and CK2 holoenzyme) and individual subunit proteins (Fig. 2C, top). Only CK2 holoenzyme was found to be associated with HDAC6, whereas CK2α and CK2β alone failed to precipitate with HDAC6, indicating that the CK2 holoenzyme associates with HDAC6
- gars1: Interestingly, pulldown experiments showed that HDAC6 can co-immunoprecipitate with HSPB1 (CMT2E) (Zhang et al., 2007), but also with GlyRS (CMT2D)
- dnaja1: Proteomic identification and functional characterization of MYH9, Hsc70, and DNAJA1 as novel substrates of HDAC6 deacetylase activity
- smad7: Silencing HDAC6 increased SMAD7 protein expression
Literature for components:
- prom1b: PMID 23084749
References:
- Saunders HAJ et al. (2022) Acetylated α-tubulin K394 regulates microtubule stability to shape the growth of axon terminals. Curr Biol. PMID 35081332
- Lee JB et al. (2012) Histone deacetylase 6 gates the synaptic action of acute stress in prefrontal cortex. J Physiol. PMID 22331421
- Beurel E (2011) HDAC6 regulates LPS-tolerance in astrocytes. PLoS One. PMID 22022450
- Go S et al. (2021) DNA methyltransferase- and histone deacetylase-mediated epigenetic alterations induced by low-level methylmercury exposure disrupt neuronal development. Arch Toxicol. PMID 33454822
- . PMID 19167333
- Ageta-Ishihara N et al. (2013) Septins promote dendrite and axon development by negatively regulating microtubule stability via HDAC6-mediated deacetylation. Nat Commun. PMID 24113571
- Fusco C et al. (2012) The E3-ubiquitin ligase TRIM50 interacts with HDAC6 and p62, and promotes the sequestration and clearance of ubiquitinated proteins into the aggresome. PLoS One. PMID 22792322
- Chen S et al. (2010) HDAC6 regulates mitochondrial transport in hippocampal neurons. PLoS One. PMID 20520769
- Govindarajalu G et al. (2018) N-terminal truncations of human bHLH transcription factor Twist1 leads to the formation of aggresomes. Mol Cell Biochem. PMID 28779345
- Ling X et al. (2020) Exosomes from human urine-derived stem cells enhanced neurogenesis via miR-26a/HDAC6 axis after ischaemic stroke. J Cell Mol Med. PMID 31667951
- Kim JY et al. (2020) Cortactin deacetylation by HDAC6 and SIRT2 regulates neuronal migration and dendrite morphogenesis during cerebral cortex development. Mol Brain. PMID 32711564
- Benoy V et al. (2018) HDAC6 is a therapeutic target in mutant GARS-induced Charcot-Marie-Tooth disease. Brain. PMID 29415205
- Li B et al. (2021) Acetylation of NDUFV1 induced by a newly synthesized HDAC6 inhibitor HGC rescues dopaminergic neuron loss in Parkinson models. iScience. PMID 33851105
- Beier UH et al. (2012) Histone deacetylases 6 and 9 and sirtuin-1 control Foxp3+ regulatory T cell function through shared and isoform-specific mechanisms. Sci Signal. PMID 22715468
- He Q et al. (2014) Primary cilia in stem cells and neural progenitors are regulated by neutral sphingomyelinase 2 and ceramide. Mol Biol Cell. PMID 24694597
- Guo J et al. (2020) Effects of velvet antler polypeptides on Alzheimer's disease cell model via miR-613 HDAC6 pathway. Pak J Pharm Sci. PMID 33361033
- Kalveram B et al. (2008) The ubiquitin-like modifier FAT10 interacts with HDAC6 and localizes to aggresomes under proteasome inhibition. J Cell Sci. PMID 19033385
- d'Ydewalle C et al. (2012) HDAC6 at the Intersection of Neuroprotection and Neurodegeneration. Traffic. PMID 22372633
- . PMID 30320895
- Parmigiani RB et al. (2008) HDAC6 is a specific deacetylase of peroxiredoxins and is involved in redox regulation. Proc Natl Acad Sci U S A. PMID 18606987
- Hubbert C et al. (2002) HDAC6 is a microtubule-associated deacetylase. Nature. PMID 12024216
- Wang R et al. (2019) ATP13A2 facilitates HDAC6 recruitment to lysosome to promote autophagosome-lysosome fusion. J Cell Biol. PMID 30538141
- Mazzetti S et al. (2020) Phospho-HDAC6 Gathers Into Protein Aggregates in Parkinson's Disease and Atypical Parkinsonisms. Front Neurosci. PMID 32655357
- Smith AST et al. (2022) HDAC6 Inhibition Corrects Electrophysiological and Axonal Transport Deficits in a Human Stem Cell-Based Model of Charcot-Marie-Tooth Disease (Type 2D). Adv Biol (Weinh). PMID 34958183
- Watanabe Y et al. (2014) Dendrite development regulated by the schizophrenia-associated gene FEZ1 involves the ubiquitin proteasome system. Cell Rep. PMID 24726361
- Vargas EJM et al. (2020) The microtubule regulator ringer functions downstream from the RNA repair/splicing pathway to promote axon regeneration. Genes Dev. PMID 31919191
- Dhanyamraju PK et al. (2015) Histone deacetylase 6 represents a novel drug target in the oncogenic Hedgehog signaling pathway. Mol Cancer Ther. PMID 25552369
- Lee S et al. (2020) The Role of HDAC6 in TDP-43-Induced Neurotoxicity and UPS Impairment. Front Cell Dev Biol. PMID 33282865
- Roca-Agujetas V et al. (2021) Cholesterol alters mitophagy by impairing optineurin recruitment and lysosomal clearance in Alzheimer's disease. Mol Neurodegener. PMID 33685483
- Kwon S et al. (2007) The deacetylase HDAC6 is a novel critical component of stress granules involved in the stress response. Genes Dev. PMID 18079183
- Xu L et al. (2021) HDAC6 Negatively Regulates miR-155-5p Expression to Elicit Proliferation by Targeting RHEB in Microvascular Endothelial Cells under Mechanical Unloading. Int J Mol Sci. PMID 34638868
- Liu Z et al. (2020) Histone deacetylase-6 modulates amyloid beta-induced cognitive dysfunction rats by regulating PTK2B. Neuroreport. PMID 32453021
- Liesz A et al. (2013) Boosting regulatory T cells limits neuroinflammation in permanent cortical stroke. J Neurosci. PMID 24174668
- . PMID 20886111
- Ryu HW et al. (2017) HDAC6 regulates sensitivity to cell death in response to stress and post-stress recovery. Cell Stress Chaperones. PMID 28116619
- Wang M et al. (2022) Upregulation of MDH1 acetylation by HDAC6 inhibition protects against oxidative stress-derived neuronal apoptosis following intracerebral hemorrhage. Cell Mol Life Sci. PMID 35678904
- Southwood CM et al. (2007) Microtubule deacetylases, SirT2 and HDAC6, in the nervous system. Neurochem Res. PMID 16933150
- Wenzel ED et al. (2019) Histone deacetylase 6 inhibition rescues axonal transport impairments and prevents the neurotoxicity of HIV-1 envelope protein gp120. Cell Death Dis. PMID 31515470
- Chen Y et al. (2019) OCT4B-190 protects against ischemic stroke by modulating GSK-3β/HDAC6. Exp Neurol. PMID 30981804
- Balmik AA et al. (2022) Inter-relationship of Histone Deacetylase-6 with Tau-cytoskeletal organization and remodeling. Eur J Cell Biol. PMID 35092942
- Todd PK et al. (2010) Histone deacetylases suppress CGG repeat-induced neurodegeneration via transcriptional silencing in models of fragile X tremor ataxia syndrome. PLoS Genet. PMID 21170301
- Into T et al. (2010) Regulation of MyD88 aggregation and the MyD88-dependent signaling pathway by sequestosome 1 and histone deacetylase 6. J Biol Chem. PMID 20837465
- Trzeciakiewicz H et al. (2020) An HDAC6-dependent surveillance mechanism suppresses tau-mediated neurodegeneration and cognitive decline. Nat Commun. PMID 33139698
- Miskiewicz K et al. (2014) HDAC6 is a Bruchpilot deacetylase that facilitates neurotransmitter release. Cell Rep. PMID 24981865
- Watabe M et al. (2011) Protein kinase CK2 regulates the formation and clearance of aggresomes in response to stress. J Cell Sci. PMID 21486957
- Salian-Mehta S et al. (2015) Novel Interaction of Class IIb Histone Deacetylase 6 (HDAC6) with Class IIa HDAC9 Controls Gonadotropin Releasing Hormone (GnRH) Neuronal Cell Survival and Movement. J Biol Chem. PMID 25873389
- Rivieccio MA et al. (2009) HDAC6 is a target for protection and regeneration following injury in the nervous system. Proc Natl Acad Sci U S A. PMID 19884510
- Youn GS et al. (2015) HDAC6 mediates HIV-1 tat-induced proinflammatory responses by regulating MAPK-NF-kappaB/AP-1 pathways in astrocytes. Glia. PMID 26031809
- Birdsey GM et al. (2012) The transcription factor Erg regulates expression of histone deacetylase 6 and multiple pathways involved in endothelial cell migration and angiogenesis. Blood. PMID 22117042
- Wu AC et al. (2022) HDAC6 involves in regulating the lncRNA-microRNA-mRNA network to promote the proliferation of glioblastoma cells. J Exp Clin Cancer Res. PMID 35109908
- Su M et al. (2016) HDAC6 Regulates the Chaperone-Mediated Autophagy to Prevent Oxidative Damage in Injured Neurons after Experimental Spinal Cord Injury. Oxid Med Cell Longev. PMID 26649145
- Li Y et al. (2013) Histone deacetylase 6 plays a role as a distinct regulator of diverse cellular processes. FEBS J. PMID 23181831
- Gao YS et al. (2007) Histone deacetylase 6 regulates growth factor-induced actin remodeling and endocytosis. Mol Cell Biol. PMID 17938201
- Yang W et al. (2018) HDAC6 inhibition induces glioma stem cells differentiation and enhances cellular radiation sensitivity through the SHH/Gli1 signaling pathway. Cancer Lett. PMID 29222038
- Mo Z et al. (2018) Aberrant GlyRS-HDAC6 interaction linked to axonal transport deficits in Charcot-Marie-Tooth neuropathy. Nat Commun. PMID 29520015
- Fazal R et al. (2021) HDAC6 inhibition restores TDP-43 pathology and axonal transport defects in human motor neurons with TARDBP mutations. EMBO J. PMID 33694180
- Sferra R et al. (2017) The possible prognostic role of histone deacetylase and transforming growth factor β/Smad signaling in high grade gliomas treated by radio-chemotherapy: a preliminary immunohistochemical study. Eur J Histochem. PMID 28735518
- Sen A et al. (2015) ApoE4 and Aβ Oligomers Reduce BDNF Expression via HDAC Nuclear Translocation. J Neurosci. PMID 25972179
- Olzmann JA et al. (2008) Aggresome formation and neurodegenerative diseases: therapeutic implications. Curr Med Chem. PMID 18220762
- Watanabe S et al. (2020) Aggresome formation and liquid-liquid phase separation independently induce cytoplasmic aggregation of TAR DNA-binding protein 43. Cell Death Dis. PMID 33097688
- Subramanian C et al. (2011) HDAC6 deacetylates Ku70 and regulates Ku70-Bax binding in neuroblastoma. Neoplasia. PMID 21847364
- Du Y et al. (2015) aPKC phosphorylation of HDAC6 results in increased deacetylation activity. PLoS One. PMID 25860570
- Jiang Q et al. (2008) Direct binding with histone deacetylase 6 mediates the reversible recruitment of parkin to the centrosome. J Neurosci. PMID 19036992
- Yang WB et al. (2020) Increased activation of HDAC1/2/6 and Sp1 underlies therapeutic resistance and tumor growth in glioblastoma. Neuro Oncol. PMID 32328646
- Boyault C et al. (2007) HDAC6 controls major cell response pathways to cytotoxic accumulation of protein aggregates. Genes Dev. PMID 17785525
- Brush MH et al. (2004) Deactylase inhibitors disrupt cellular complexes containing protein phosphatases and deacetylases. J Biol Chem. PMID 14670976
- Jian W et al. (2017) Inhibition of HDAC6 increases acetylation of peroxiredoxin1/2 and ameliorates 6-OHDA induced dopaminergic injury. Neurosci Lett. PMID 28823893
- Li G et al. (2019) Developmental neurotoxicity in the context of multiple sevoflurane exposures: Potential role of histone deacetylase 6. Neurotoxicol Teratol. PMID 31251981
- Skoge RH et al. (2016) SIRT2 inactivation reveals a subset of hyperacetylated perinuclear microtubules inaccessible to HDAC6. J Cell Sci. PMID 27311481
- Naftelberg S et al. (2016) Phosphatidylserine Ameliorates Neurodegenerative Symptoms and Enhances Axonal Transport in a Mouse Model of Familial Dysautonomia. PLoS Genet. PMID 27997532
- Mak AB et al. (2012) Regulation of CD133 by HDAC6 promotes β-catenin signaling to suppress cancer cell differentiation. Cell Rep. PMID 23084749
- Olzmann JA et al. (2007) Parkin-mediated K63-linked polyubiquitination targets misfolded DJ-1 to aggresomes via binding to HDAC6. J Cell Biol. PMID 17846173
- Burnett BG et al. (2005) The polyglutamine neurodegenerative protein ataxin 3 regulates aggresome formation. Proc Natl Acad Sci U S A. PMID 15767577
- Hu JX et al. (2022) Macrophage migration inhibitory factor (MIF) acetylation protects neurons from ischemic injury. Cell Death Dis. PMID 35585040
- Yan J et al. (2013) SQSTM1/p62 interacts with HDAC6 and regulates deacetylase activity. PLoS One. PMID 24086678
- Wu Y et al. (2010) IIp45 inhibits cell migration through inhibition of HDAC6. J Biol Chem. PMID 20008322
- Ma J et al. (2018) Pharmacological inhibition of HDAC6 reverses cognitive impairment and tau pathology as a result of cisplatin treatment. Acta Neuropathol Commun. PMID 30270813
- Williams KA et al. (2013) Extracellular signal-regulated kinase (ERK) phosphorylates histone deacetylase 6 (HDAC6) at serine 1035 to stimulate cell migration. J Biol Chem. PMID 24089523
- Mahady L et al. (2018) Frontal Cortex Epigenetic Dysregulation During the Progression of Alzheimer's Disease. J Alzheimers Dis. PMID 29439356
- Pezzotta A et al. (2023) Combined Inhibition of Hedgehog and HDAC6: In Vitro and In Vivo Studies Reveal a New Role for Lysosomal Stress in Reducing Glioblastoma Cell Viability. Int J Mol Sci. PMID 36982845
- Chen PB et al. (2013) Hdac6 regulates Tip60-p400 function in stem cells. Elife. PMID 24302573
- Zhang L et al. (2015) Proteomic identification and functional characterization of MYH9, Hsc70, and DNAJA1 as novel substrates of HDAC6 deacetylase activity. Protein Cell. PMID 25311840
- Jian WX et al. (2020) Donepezil attenuates vascular dementia in rats through increasing BDNF induced by reducing HDAC6 nuclear translocation. Acta Pharmacol Sin. PMID 31913348
- Kalinski AL et al. (2019) Deacetylation of Miro1 by HDAC6 blocks mitochondrial transport and mediates axon growth inhibition. J Cell Biol. PMID 31068376
- Nakashima H et al. (2015) Interferon-stimulated gene 15 (ISG15) and ISG15-linked proteins can associate with members of the selective autophagic process, histone deacetylase 6 (HDAC6) and SQSTM1/p62. J Biol Chem. PMID 25429107
- Li S et al. (2015) Histone deacetylase 6 promotes growth of glioblastoma through inhibition of SMAD2 signaling. Tumour Biol. PMID 26150340
- Loktev AV et al. (2008) A BBSome subunit links ciliogenesis, microtubule stability, and acetylation. Dev Cell. PMID 19081074
- Zilberman Y et al. (2009) Regulation of microtubule dynamics by inhibition of the tubulin deacetylase HDAC6. J Cell Sci. PMID 19737819
- Yoshino Y et al. (2022) Corticosterone-mediated regulation and functions of miR-218-5p in rat brain. Sci Rep. PMID 34996981
- Lafarga V et al. (2012) A novel GRK2/HDAC6 interaction modulates cell spreading and motility. EMBO J. PMID 22193721
- Kawaguchi Y et al. (2003) The deacetylase HDAC6 regulates aggresome formation and cell viability in response to misfolded protein stress. Cell. PMID 14675537
- Falkenberg KJ et al. (2014) Histone deacetylases and their inhibitors in cancer, neurological diseases and immune disorders. Nat Rev Drug Discov. PMID 25131830
- Fan B et al. (2020) ATP depletion induced cochlear hair cells death through histone deacetylation in vitro. Neurosci Lett. PMID 32200029
- Pugacheva EN et al. (2007) HEF1-dependent Aurora A activation induces disassembly of the primary cilium. Cell. PMID 17604723
- Mangas-Sanjuan V et al. (2015) Tubulin acetylation promoting potency and absorption efficacy of deacetylase inhibitors. Br J Pharmacol. PMID 25257800
- Tsai YC et al. (2012) The Guanine nucleotide exchange factor kalirin-7 is a novel synphilin-1 interacting protein and modifies synphilin-1 aggregate transport and formation. PLoS One. PMID 23284848
- Espallergues J et al. (2012) HDAC6 regulates glucocorticoid receptor signaling in serotonin pathways with critical impact on stress resilience. J Neurosci. PMID 22457490
- Dubois F et al. (2017) Paxillin regulates cell polarization and anterograde vesicle trafficking during cell migration. Mol Biol Cell. PMID 29046398
- Jianhua F et al. (2017) Chronic social defeat stress leads to changes of behaviour and memory-associated proteins of young mice. Behav Brain Res. PMID 27609644
- Zhang X et al. (2007) HDAC6 modulates cell motility by altering the acetylation level of cortactin. Mol Cell. PMID 17643370
- Iwata A et al. (2005) HDAC6 and microtubules are required for autophagic degradation of aggregated huntingtin. J Biol Chem. PMID 16192271
- Ding H et al. (2008) Histone deacetylase 6 interacts with the microtubule-associated protein tau. J Neurochem. PMID 18636984
- Ran J et al. (2020) ASK1-Mediated Phosphorylation Blocks HDAC6 Ubiquitination and Degradation to Drive the Disassembly of Photoreceptor Connecting Cilia. Dev Cell. PMID 32275885
- Perez M et al. (2009) Tau--an inhibitor of deacetylase HDAC6 function. J Neurochem. PMID 19457097
- Simonsson M et al. (2005) The balance between acetylation and deacetylation controls Smad7 stability. J Biol Chem. PMID 15831498
- Perry S et al. (2017) The Role of Histone Deacetylase 6 in Synaptic Plasticity and Memory. Cell Rep. PMID 28178513
- Li X et al. (2022) Ketamine impairs growth cone and synaptogenesis in human GABAergic projection neurons via GSK-3β and HDAC6 signaling. Mol Psychiatry. PMID 36414713
- Iaconelli J et al. (2017) Lysine Deacetylation by HDAC6 Regulates the Kinase Activity of AKT in Human Neural Progenitor Cells. ACS Chem Biol. PMID 28628306
- Youn GS et al. (2017) Crosstalk between HDAC6 and Nox2-based NADPH oxidase mediates HIV-1 Tat-induced pro-inflammatory responses in astrocytes. Redox Biol. PMID 28499252
- Fukuda T et al. (2016) Rescue of CAMDI deletion-induced delayed radial migration and psychiatric behaviors by HDAC6 inhibitor. EMBO Rep. PMID 27737934
- Cheng F et al. (2014) Divergent roles of histone deacetylase 6 (HDAC6) and histone deacetylase 11 (HDAC11) on the transcriptional regulation of IL10 in antigen presenting cells. Mol Immunol. PMID 24747960
- Dompierre JP et al. (2007) Histone deacetylase 6 inhibition compensates for the transport deficit in Huntington's disease by increasing tubulin acetylation. J Neurosci. PMID 17392473
- Kim SH et al. (2010) Amyotrophic lateral sclerosis-associated proteins TDP-43 and FUS/TLS function in a common biochemical complex to co-regulate HDAC6 mRNA. J Biol Chem. PMID 20720006
- Gal J et al. (2013) HDAC6 regulates mutant SOD1 aggregation through two SMIR motifs and tubulin acetylation. J Biol Chem. PMID 23580651
- Han Y et al. (2009) Acetylation of histone deacetylase 6 by p300 attenuates its deacetylase activity. Biochem Biophys Res Commun. PMID 19344692
- Cook C et al. (2012) Loss of HDAC6, a novel CHIP substrate, alleviates abnormal tau accumulation. Hum Mol Genet. PMID 22492994